# Biotin metabolism - Kitasatospora setae
KEGG pathway ksk00780
Organism: Kitasatospora setae (Prokaryotes > Bacteria > Actinomycetota > Kitasatospora)
Genes are placed on KEGG's reference pathway by orthology. The organism may not use every step.
Class: Metabolism > Metabolism of cofactors and vitamins

[Biotin biosynthesis, pimeloyl-ACP/CoA => biotin (module M00123, complete in this genome)]
1. Pimeloyl-[acyl-carrier protein] => 8-Amino-7-oxononanoate. Pimeloyl-[acyl-carrier protein] + L-Alanine <=> 8-Amino-7-oxononanoate + Acyl-carrier protein + CO2 (R10124, EC 2.3.1.47). Catalysed by 8-amino-7-oxononanoate synthase: bioF1 (KSE_71800).
2. New starting compound: Pimeloyl-CoA => 8-Amino-7-oxononanoate. Pimeloyl-CoA + L-Alanine <=> 8-Amino-7-oxononanoate + CoA + CO2 (R03210, EC 2.3.1.47). Catalysed by 8-amino-7-oxononanoate synthase: bioF1.
3. 8-Amino-7-oxononanoate => 7,8-Diaminononanoate. S-Adenosyl-L-methionine + 8-Amino-7-oxononanoate <=> S-Adenosyl-4-methylthio-2-oxobutanoate + 7,8-Diaminononanoate (R03231, EC 2.6.1.62). Catalysed by adenosylmethionine---8-amino-7-oxononanoate aminotransferase: bioA (KSE_71110).
4. 7,8-Diaminononanoate => Dethiobiotin. ATP + 7,8-Diaminononanoate + CO2 <=> ADP + Orthophosphate + Dethiobiotin (R03182, EC 6.3.3.3). Catalysed by dethiobiotin synthetase: bioD (KSE_71100).
5. Dethiobiotin => Biotin. Dethiobiotin + Sulfur donor + 2 S-Adenosyl-L-methionine + 2 e- + 2 H+ <=> Biotin + 2 L-Methionine + 2 5'-Deoxyadenosine (R01078, EC 2.8.1.6). Catalysed by biotin synthase: bioB (KSE_71120).

[Pimeloyl-ACP biosynthesis, BioC-BioH pathway, malonyl-ACP => pimeloyl-ACP (module M00572, partly present)]
1. Malonyl-[acyl-carrier protein] => Malonyl-[acp] methyl ester. Reaction R09543. No gene is listed for this step.
2. Malonyl-[acp] methyl ester => 3-Ketoglutaryl-[acp] methyl ester. Malonyl-[acp] methyl ester + Malonyl-[acyl-carrier protein] <=> 3-Ketoglutaryl-[acp] methyl ester + CO2 + Acyl-carrier protein (R10115, EC 2.3.1.179). Catalysed by 3-oxoacyl-[acyl-carrier-protein] synthase II: fabF1 (KSE_15050), fabF2 (KSE_25000), KSE_42420, fabF7 (KSE_59460), fabF3 (KSE_65090), KSE_65120, KSE_65980, KSE_65990, fabF4 (KSE_67350), KSE_67380.
3. 3-Ketoglutaryl-[acp] methyl ester => 3-Hydroxyglutaryl-[acp] methyl ester. 3-Ketoglutaryl-[acp] methyl ester + NADPH + H+ <=> 3-Hydroxyglutaryl-[acp] methyl ester + NADP+ (R10116, EC 1.1.1.100). Catalysed by 3-oxoacyl-[acyl-carrier protein] reductase: KSE_11260, KSE_17510, fabG (KSE_42370), KSE_46920, KSE_56930, KSE_57080, KSE_64480, KSE_65960, KSE_75270.
4. 3-Hydroxyglutaryl-[acp] methyl ester => Enoylglutaryl-[acp] methyl ester. 3-Hydroxyglutaryl-[acp] methyl ester <=> Enoylglutaryl-[acp] methyl ester + H2O (R10117, EC 4.2.1.59). Catalysed by 3-hydroxyacyl-[acyl-carrier-protein] dehydratase: fabZ (KSE_42390).
5. Enoylglutaryl-[acp] methyl ester => Glutaryl-[acp] methyl ester. Reaction R10118. No gene is listed for this step.
6. Glutaryl-[acp] methyl ester => 3-Ketopimeloyl-[acp] methyl ester. Glutaryl-[acp] methyl ester + Malonyl-[acyl-carrier protein] <=> 3-Ketopimeloyl-[acp] methyl ester + CO2 + Acyl-carrier protein (R10119, EC 2.3.1.179). Catalysed by 3-oxoacyl-[acyl-carrier-protein] synthase II: fabF1, fabF2, KSE_42420, fabF7, fabF3, KSE_65120, KSE_65980, KSE_65990, fabF4, KSE_67380.
7. 3-Ketopimeloyl-[acp] methyl ester => 3-Hydroxypimeloyl-[acp] methyl ester. 3-Ketopimeloyl-[acp] methyl ester + NADPH + H+ <=> 3-Hydroxypimeloyl-[acp] methyl ester + NADP+ (R10120, EC 1.1.1.100). Catalysed by 3-oxoacyl-[acyl-carrier protein] reductase: KSE_11260, KSE_17510, fabG, KSE_46920, KSE_56930, KSE_57080, KSE_64480, KSE_65960, KSE_75270.
8. 3-Hydroxypimeloyl-[acp] methyl ester => Enoylpimeloyl-[acp] methyl ester. 3-Hydroxypimeloyl-[acp] methyl ester <=> Enoylpimeloyl-[acp] methyl ester + H2O (R10121, EC 4.2.1.59). Catalysed by 3-hydroxyacyl-[acyl-carrier-protein] dehydratase: fabZ.
9. Enoylpimeloyl-[acp] methyl ester => Pimeloyl-[acyl-carrier protein] methyl ester. Reaction R10122. No gene is listed for this step.
10. Pimeloyl-[acyl-carrier protein] methyl ester => Pimeloyl-[acyl-carrier protein]. Reaction R09725. No gene is listed for this step.

[Further reactions]
- 8-Amino-7-(carboxyamino)nonanoate => Dethiobiotin. 8-Amino-7-(carboxyamino)nonanoate + ATP <=> Dethiobiotin + ADP + Orthophosphate (R12934, EC 6.3.3.3). Catalysed by dethiobiotin synthetase: bioD.
- Biotin => Biotinyl-5'-AMP. ATP + Biotin <=> Diphosphate + Biotinyl-5'-AMP (R01074, EC 6.3.4.15). Catalysed by BirA family transcriptional regulator, biotin operon repressor / biotin---[acetyl-CoA-carboxylase] ligase: KSE_29770.
- Biotinyl-5'-AMP => Holo-[carboxylase]. Biotinyl-5'-AMP + Apo-[carboxylase] <=> AMP + Holo-[carboxylase] (R05145, EC 6.3.4.15). Catalysed by BirA family transcriptional regulator, biotin operon repressor / biotin---[acetyl-CoA-carboxylase] ligase: KSE_29770.
- Biotin sulfoxide => Biotin. Biotin sulfoxide + NADPH + H+ <=> Biotin + NADP+ + H2O (R10127, EC 1.-.-.-). Catalysed by biotin/methionine sulfoxide reductase: KSE_06830, KSE_09000.

[Modules complete in this genome]
- Biotin biosynthesis, pimeloyl-ACP/CoA => biotin (M00123)
